Pyridoxine 5'-phosphate biosynthesis in Owenweeksia hongkongensis DSM 17368

Class: Cofactor biosynthesis. Proteins placed by automatic annotation (unreviewed entries).

Sub-pathway: pyridoxine 5'-phosphate from D-erythrose 4-phosphate
Step 3 of 5: phosphoserine transaminase (EC 2.6.1.52). Genes: serC (Oweho_1739, G8R0M2)
  O-phospho-L-serine + 2-oxoglutarate = 3-phosphooxypyruvate + L-glutamate [RHEA:14329]
  4-(phosphooxy)-L-threonine + 2-oxoglutarate = (R)-3-hydroxy-2-oxo-4-phosphooxybutanoate + L-glutamate [RHEA:16573]
Step 5 of 5: pyridoxine 5'-phosphate synthase (EC 2.6.99.2). Genes: pdxJ (Oweho_2770, G8R066)
  3-amino-2-oxopropyl phosphate + 1-deoxy-D-xylulose 5-phosphate = pyridoxine 5'-phosphate + phosphate + 2 H2O + H(+) [RHEA:15265]
